Organism: Thermovenabulum gondwanense. Proteins placed by automatic annotation (unreviewed entries).

Member: glucosamine-1-phosphate N-acetyltransferase (EC 2.3.1.157); UDP-N-acetylglucosamine diphosphorylase (EC 2.7.7.23). Genes: glmU (ATZ99_05740, A0A162MTD8)
  alpha-D-glucosamine 1-phosphate + acetyl-CoA = N-acetyl-alpha-D-glucosamine 1-phosphate + CoA + H(+) [RHEA:13725]
  N-acetyl-alpha-D-glucosamine 1-phosphate + UTP + H(+) = UDP-N-acetyl-alpha-D-glucosamine + diphosphate [RHEA:13509]

Pathway: LPS lipid A biosynthesis (bacterial outer membrane biogenesis) in Thermovenabulum gondwanense.
